DTDP-L-rhamnose biosynthesis in Leptobacterium flavescens

Class: Carbohydrate biosynthesis. Proteins placed by automatic annotation (unreviewed entries).

Member: dTDP-4-dehydrorhamnose 3,5-epimerase (EC 5.1.3.13). Genes: rfbC (GWK08_07395, A0A6P0UN33)
  dTDP-4-dehydro-6-deoxy-alpha-D-glucose = dTDP-4-dehydro-beta-L-rhamnose [RHEA:16969]
Member: dTDP-4-dehydrorhamnose reductase (EC 1.1.1.133). Genes: rfbD (GWK08_07390, A0A6P0UN01)
  dTDP-beta-L-rhamnose + NADP(+) = dTDP-4-dehydro-beta-L-rhamnose + NADPH + H(+) [RHEA:21796]
